Lipoprotein biosynthesis (diacylglyceryl transfer) in Nocardioides thalensis

Class: Protein modification. Proteins placed by automatic annotation (unreviewed entries).

Member: phosphatidylglycerol--prolipoprotein diacylglyceryl transferase (EC 2.5.1.145). Genes: lgt (HNR19_001716, A0A853C357)
  L-cysteinyl-[prolipoprotein] + a 1,2-diacyl-sn-glycero-3-phospho-(1'-sn-glycerol) = an S-1,2-diacyl-sn-glyceryl-L-cysteinyl-[prolipoprotein] + sn-glycerol 1-phosphate + H(+) [RHEA:56712]
